Plant polysaccharide degradation in Actinomyces urogenitalis DSM 15434
Subsystem of AGORA2 Actinomyces urogenitalis DSM 15434, a genome-scale metabolic model of Actinomyces urogenitalis DSM 15434, version 2.01. It holds 6 reactions and 8 genes.

1. arabinotriose arabinosidase, EC 3.2.1.55
   Arabinotriose + 2 Water => 3 L-arabinose  (extracellular space)
   Genes: g.1979.peg.1250

2. a-galactosidase (stachyose), EC 3.2.1.22
   Water + Stachyose <=> D-Galactose + Raffinose  (cytosol)
   Genes: g.1979.peg.344 or g.1979.peg.1539

3. Raffinose galactohydrolase, EC 3.2.1.22
   Water + Raffinose => D-Galactose + Sucrose  (cytosol)
   Genes: g.1979.peg.344 or g.1979.peg.1539

4. sucrose hydrolyzing enzyme, EC 3.2.1.26
   Water + Sucrose => D-Fructose + D-glucose  (cytosol)
   Genes: g.1979.peg.386 or g.1979.peg.1083

5. raffinose hydrolyzing enzyme, EC 3.2.1.26
   Water + Raffinose => D-Fructose + Melibiose  (cytosol)
   Genes: g.1979.peg.794 or g.1979.peg.939 or g.1979.peg.1278

6. a-galactosidase (melibiose), EC 3.2.1.22
   Water + Melibiose => D-Galactose + D-glucose  (cytosol)
   Genes: g.1979.peg.1539 or g.1979.peg.344

Genes: g.1979.peg.1250, g.1979.peg.1539, g.1979.peg.344, g.1979.peg.794, g.1979.peg.939, g.1979.peg.1278, g.1979.peg.386, g.1979.peg.1083